S-adenosyl-L-methionine biosynthesis in Tribolium castaneum

Class: Amino-acid biosynthesis. Proteins placed by automatic annotation (unreviewed entries).

Sub-pathway: S-adenosyl-L-methionine from L-methionine
Step 1 of 1: methionine adenosyltransferase (EC 2.5.1.6). Genes: AUGUSTUS-3.0.2_11082 (TcasGA2_TC011082, D6X4E7)
  L-methionine + ATP + H2O = S-adenosyl-L-methionine + phosphate + diphosphate [RHEA:21080]
